# Protein homeostasis > proteolysis > protease inhibitor activities > Cystatin protease inhibitor

Organism: Spirodela polyrhiza
Source: MapMan bin assignment (MapMan store resource 545)

Genes assigned to this bin (10):
spipo9g0036600 spipo9g0036700 spipo6g0013000 spipo2g0073600 spipo9g0013800 spipo9g0036400 spipo3g0066400 spipo24g0011800 spipo2g0074200 spipo9g0014000

Identifier: 19.4.6.5
Parent bin: Protein homeostasis > proteolysis > protease inhibitor activities
